# Cell cycle organisation > mitosis and meiosis > meiotic recombination > meiotic initiation > homolog pairing factor (ASY1)

Organism: Lotus japonicus
Source: MapMan bin assignment (PLAZA 5.0)

Genes assigned to this bin (2):
- Lj1g0003468
- Lj1g0008936

Identifier: 13.3.5.1.4
Parent bin: Cell cycle organisation > mitosis and meiosis > meiotic recombination > meiotic initiation
